Organism: Anaeromicrobium sediminis. Proteins placed by automatic annotation (unreviewed entries).

Sub-pathway: L-seryl-tRNA(Sec) from L-serine and tRNA(Sec)
Step 1 of 1: serine--tRNA ligase (EC 6.1.1.11). Genes: serS (CCE28_19495, A0A267MCD3)
  tRNA(Ser) + L-serine + ATP = L-seryl-tRNA(Ser) + AMP + diphosphate + H(+) [RHEA:12292]
  tRNA(Sec) + L-serine + ATP = L-seryl-tRNA(Sec) + AMP + diphosphate + H(+) [RHEA:42580]

Sub-pathway: selenocysteinyl-tRNA(Sec) from L-seryl-tRNA(Sec) (bacterial route)
Step 1 of 1: L-seryl-tRNA(Sec) selenium transferase (EC 2.9.1.1). Genes: selA (CCE28_00085, A0A267MN56)
  L-seryl-tRNA(Sec) + selenophosphate + H(+) = L-selenocysteinyl-tRNA(Sec) + phosphate [RHEA:22728]

Pathway: selenocysteinyl-tRNA(Sec) biosynthesis (aminoacyl-trna biosynthesis) in Anaeromicrobium sediminis.
